Organism: Corynebacterium sanguinis. Proteins placed by automatic annotation (unreviewed entries).

Sub-pathway: L-ectoine from L-aspartate 4-semialdehyde
Step 3 of 3: ectoine synthase (EC 4.2.1.108). Genes: H0H28_11820 (A0A838WZ32)
  (2S)-4-acetamido-2-aminobutanoate = L-ectoine + H2O [RHEA:17281]

Pathway: ectoine biosynthesis (amine and polyamine biosynthesis) in Corynebacterium sanguinis.
